Carbohydrate-active enzymes of one genome, by CAZy family (locus or protein name [GenBank protein]).
Glycoside Hydrolases (GH) in 59 proteins; GlycosylTransferases (GT) in 56 proteins; Carbohydrate Esterases (CE) in 3 proteins; Auxiliary Activitys (AA) in 2 proteins; Carbohydrate-Binding Modules (CBM) in 13 proteins

GH1 (6): JKX24_13625 [QQX51273.1]; JKX24_23600 [QQX53110.1]; JKX24_22685 [QQX52940.1]; JKX24_11305 (AscB) [QQX55548.1]; JKX24_07515 [QQX54841.1]; JKX24_06165 [QQX54587.1]
GH2 (2): JKX24_00185 (EbgA) [QQX53490.1]; JKX24_18790 [QQX52221.1]
GH3 (2): JKX24_03215 (BglX) [QQX54056.1]; JKX24_00455 (NagZ) [QQX53541.1]
GH4 (5): JKX24_19400 [QQX52327.1]; JKX24_25430 [QQX53452.1]; JKX24_09030 [QQX55122.1]; JKX24_22560 [QQX52919.1]; JKX24_00810 [QQX53609.1]
GH8 (1): JKX24_11435 (BcsZ) [QQX55571.1]
GH13 (5): JKX24_22570 [QQX52921.1]; JKX24_03075 (AmyA) [QQX54032.1]; JKX24_22120 [QQX52833.1]; JKX24_07850 (TreC) [QQX54903.1]; JKX24_10845 [QQX55467.1]
GH18 (2): JKX24_21425 [QQX52707.1]; JKX24_11370 [QQX55558.1]
GH18+CBM12 (1): JKX24_04090 [QQX54211.1]
GH18+CBM5 (1): JKX24_17210 [QQX51931.1]
GH20 (2): JKX24_07825 [QQX54899.1]; JKX24_04045 [QQX54202.1]
GH23 (7): JKX24_16025 (MltF) [QQX51713.1]; JKX24_24880 [QQX53346.1]; JKX24_13910 (MltC) [QQX51324.1]; JKX24_07005 (SltY) [QQX54748.1]; JKX24_12525 [QQX55770.1]; JKX24_16555 [QQX51813.1]; JKX24_13565 [QQX51262.1]
GH23+CBM50+CBM50 (1): JKX24_05765 (MltD) [QQX55893.1]
GH24 (3): JKX24_24705 [QQX56076.1]; JKX24_05970 [QQX54552.1]; JKX24_16605 [QQX51823.1]
GH31 (1): JKX24_16315 [QQX51769.1]
GH32 (2): JKX24_25130 [QQX53393.1]; JKX24_13695 [QQX51287.1]
GH39 (1): JKX24_02015 [QQX53833.1]
GH43 (1): JKX24_14070 [QQX51356.1]
GH63 (1): JKX24_00200 (YgjK) [QQX53493.1]
GH73 (1): JKX24_20160 (FlgJ) [QQX52468.1]
GH77 (1): JKX24_09250 (MalQ) [QQX55165.1]
GH102 (1): JKX24_15085 (MltA) [QQX51534.1]
GH103 (2): JKX24_17655 (MltB) [QQX52010.1]; JKX24_21225 [QQX52671.1]
GH123 (1): JKX24_22295 [QQX52867.1]
GH186 (1): JKX24_00740 [QQX53597.1]
GHnc (2): JKX24_19665 [QQX52378.1]; JKX24_00530 (MltG) [QQX53556.1]
GT1 (1): JKX24_06845 [QQX55902.1]
GT2 (13): JKX24_00735 (MdoH) [QQX53596.1]; JKX24_20955 [QQX52620.1]; JKX24_01945 [QQX53820.1]; JKX24_20545 [QQX52542.1]; JKX24_02020 [QQX53834.1]; JKX24_24480 (ArnC) [QQX53275.1]; JKX24_20535 [QQX52540.1]; JKX24_05830 [QQX54530.1]; JKX24_11425 (BcsA) [QQX55569.1]; JKX24_20555 [QQX52544.1]; JKX24_10280 [QQX55358.1]; JKX24_10240 [QQX55350.1]; JKX24_20560 [QQX52545.1]
GT4 (7): JKX24_10260 [QQX55354.1]; JKX24_02010 [QQX55847.1]; JKX24_10230 [QQX55348.1]; JKX24_02000 [QQX53831.1]; JKX24_02035 [QQX53836.1]; JKX24_20540 [QQX52541.1]; JKX24_10265 [QQX55355.1]
GT5 (1): JKX24_09330 (GlgA) [QQX55180.1]
GT9 (6): JKX24_10220 (RfaF) [QQX55346.1]; JKX24_10245 [QQX55351.1]; JKX24_10225 (RfaC) [QQX55347.1]; JKX24_10255 (RfaQ) [QQX55353.1]; JKX24_10270 [QQX55356.1]; JKX24_18940 [QQX52249.1]
GT19 (1): JKX24_15250 (LpxB) [QQX51566.1]
GT26 (1): JKX24_11545 (RffM) [QQX55593.1]
GT28 (1): JKX24_06555 (MurG) [QQX54661.1]
GT30 (1): JKX24_10275 (WaaA) [QQX55357.1]
GT35 (2): JKX24_09255 (MalP) [QQX55166.1]; JKX24_09325 (GlgP) [QQX55179.1]
GT51 (5): JKX24_15650 [QQX51644.1]; JKX24_09130 (MrcA) [QQX55141.1]; JKX24_13030 (MtgA) [QQX51162.1]; JKX24_16235 (PbpC) [QQX51753.1]; JKX24_14255 (MrcB) [QQX51389.1]
GT56 (1): JKX24_11535 [QQX55591.1]
GT73 (1): JKX24_18930 [QQX52247.1]
GT81 (1): JKX24_23525 [QQX53096.1]
GT83 (1): JKX24_24465 (ArnT) [QQX53272.1]
GT84+GH189+GH94 (1): JKX24_18210 [QQX52114.1]
GT99+GT102+GT103 (1): JKX24_01930 [QQX53817.1]
GT119 (2): JKX24_06560 (FtsW) [QQX54662.1]; JKX24_04235 (MrdB) [QQX54234.1]
GT120 (1): JKX24_11540 (WzyE) [QQX55592.1]
GT121 (3): JKX24_10235 [QQX55349.1]; JKX24_18935 [QQX52248.1]; JKX24_13860 [QQX55959.1]
GT123 (1): JKX24_02040 [QQX53837.1]
GT124 (1): JKX24_20565 [QQX52546.1]
GTnc (1): JKX24_02045 [QQX53838.1]
CE4 (1): JKX24_05720 (PuuE) [QQX54510.1]
CE9 (1): JKX24_04075 (NagA) [QQX54208.1]
CE11 (1): JKX24_06525 (LpxC) [QQX54655.1]
AA10 (2): JKX24_13535 (GbpA) [QQX51257.1]; JKX24_17200 [QQX51929.1]
CBM32+GH144 (1): JKX24_08600 [QQX55040.1]
CBM34+GH13 (1): JKX24_05000 (MalZ) [QQX54378.1]
CBM48+GH13 (2): JKX24_09345 (GlgB) [QQX55183.1]; JKX24_09340 (GlgX) [QQX55182.1]
CBM50 (4): JKX24_06210 (NlpD) [QQX54594.1]; JKX24_21130 (MepM) [QQX52653.1]; JKX24_20805 (LysM) [QQX52590.1]; JKX24_08575 [QQX55035.1]
CBM50+CBM50 (1): JKX24_08380 (AmiB) [QQX55002.1]
CBM96 (1): JKX24_08495 [QQX55917.1]

Together, these records describe Serratia proteamaculans 94 rif-r.